Guanine degradation in Klebsiella pneumoniae IS43

Class: Purine metabolism. Proteins placed by automatic annotation (unreviewed entries).

Sub-pathway: xanthine from guanine
Step 1 of 1: guanine deaminase (EC 3.5.4.3). Genes: W1DJC6
  guanine + H2O + H(+) = xanthine + NH4(+) [RHEA:14665]
